Acetyl-CoA biosynthesis in Jeotgalibacillus salarius

Class: Metabolic intermediate biosynthesis. Proteins placed by automatic annotation (unreviewed entries).

Sub-pathway: acetyl-CoA from acetate
Step 1 of 2: acetate kinase (EC 2.7.2.1). Genes: ackA (E2626_09620, A0A4Y8LDX7)
  acetate + ATP = acetyl phosphate + ADP [RHEA:11352]
